Organism: Manihot esculenta
Source: MapMan bin assignment (MapMan store resource 540)

Genes assigned to this bin (1):
- LOC110611988 (uncharacterized LOC110611988)

MapMan bin: Protein modification > lipidation > glycophosphatidylinositol (GPI) anchor addition > GPI pre-assembly > GPI N-acetylglucosamine transferase complex > component PIG-H
Identifier: 18.3.4.1.1.3
Parent bin: Protein modification > lipidation > glycophosphatidylinositol (GPI) anchor addition > GPI pre-assembly > GPI N-acetylglucosamine transferase complex
